EMBL GEMs Pseudomonas taeanensis MS 3: Glutamate metabolism
Organism: Pseudomonas taeanensis MS 3
5 reactions and 10 genes.
The model file names no subsystems; reactions are grouped by the subsystem or pathway that their identifiers have in BiGG, VMH, KEGG or MetaCyc, so a group may be only a fragment of its pathway.

- ATP + L-Glutamate + Ammonium -> ADP + L-Glutamine + H+ + Phosphate in the cytosol. Glutamine synthetase (EC 6.3.1.2), encoded by WP_025163540.1 or WP_025164146.1 or WP_025164552.1.
- L-Glutamine + H2O -> L-Glutamate + Ammonium in the cytosol. Glutaminase (EC 6.3.5.5), encoded by WP_025163788.1.
- L-Glutamate + H+ -> 4-Aminobutanoate + CO2 in the cytosol. Glutamate Decarboxylase (EC 4.1.1.15), encoded by WP_025164368.1.
- L-Glutamate + H2O + NAD+ -> 2-Oxoglutarate + H+ + NADH + Ammonium in the cytosol. Glutamate dehydrogenase  NAD (EC 1.4.1.4), encoded by WP_025165574.1.
- 2-Oxoglutarate + L-Glutamine + H+ + NADPH -> 2 L-Glutamate + NADP+ in the cytosol. Glutamate synthase (NADPH) (EC 1.4.1.13), encoded by (WP_025163387.1 and WP_025164555.1) or (WP_025164215.1 and WP_025164216.1).